Organism: Glycine max
Source: MapMan bin assignment (PLAZA 5.0)

Genes assigned to this bin (2):
- LOC100777973 (NEDD8-activating enzyme E1 regulatory subunit AXR1)
- LOC100793799 (NEDD8-activating enzyme E1 regulatory subunit AXR1)

MapMan bin: Protein homeostasis > ubiquitin-proteasome system > ubiquitin-fold protein conjugation > RUB/NEDD8 conjugation (neddylation) > RUB activating E1 heterodimer > small component AXR1/AXL
Identifier: 19.2.2.3.2.2
Parent bin: Protein homeostasis > ubiquitin-proteasome system > ubiquitin-fold protein conjugation > RUB/NEDD8 conjugation (neddylation) > RUB activating E1 heterodimer
